Organism: Penicillium roqueforti FM164. Proteins placed by automatic annotation (unreviewed entries).

Member. Genes: tef3 (PROQFM164_S04g000636, W6QH68)
  ATP + H2O = ADP + phosphate + H(+) [RHEA:13065]
Other members. Genes: mef1 (PROQFM164_S01g000494, W6PS38)

Pathway: polypeptide chain elongation (protein biosynthesis) in Penicillium roqueforti FM164.
